A KEGG organism pathway
Organism: Penaeus vannamei (Pacific white shrimp) (Eukaryotes > Animals > other Arthropods > Crustaceans)
Genes are placed on KEGG's reference pathway by orthology. The organism may not use every step.

## Reaction sequence 1
Step 1: Propanoyl-CoA => (S)-Methylmalonyl-CoA. ATP + Propanoyl-CoA + HCO3- <=> ADP + Orthophosphate + (S)-Methylmalonyl-CoA (R01859, EC 6.4.1.3). Catalysed by propionyl-CoA carboxylase alpha subunit: 113807284; propionyl-CoA carboxylase beta subunit: 113821370.
Step 2: (S)-Methylmalonyl-CoA <=> (R)-Methylmalonyl-CoA. (R)-Methylmalonyl-CoA <=> (S)-Methylmalonyl-CoA (R02765, EC 5.1.99.1). Catalysed by methylmalonyl-CoA/ethylmalonyl-CoA epimerase: 113817395.
Step 3: (R)-Methylmalonyl-CoA <=> Succinyl-CoA (R00833, EC 5.4.99.2). Catalysed by methylmalonyl-CoA mutase: 113800540.

## Reaction sequence 2 (genes listed for only part of it)
Step 1: Propanoyl-CoA <=> Propenoyl-CoA. Electron-transferring flavoprotein + Propanoyl-CoA <=> Reduced electron-transferring flavoprotein + Propenoyl-CoA (R04432, EC 1.3.8.1). Catalysed by butyryl-CoA dehydrogenase: Arc42 (113829792). Alternatively: Propanoyl-CoA + Oxygen <=> Propenoyl-CoA + Hydrogen peroxide (R12356, EC 1.3.3.6). Catalysed by acyl-CoA oxidase: 113818451, 113821460, 113829127, ACOX1 (113830051).
Step 2: Propenoyl-CoA <=> 3-Hydroxypropionyl-CoA. 3-Hydroxypropionyl-CoA <=> Propenoyl-CoA + H2O (R03045, EC 4.2.1.17). Catalysed by enoyl-CoA hydratase: Echs1 (113811244); enoyl-CoA hydratase / long-chain 3-hydroxyacyl-CoA dehydrogenase: Mtpalpha (113805029).
Step 3: 3-Hydroxypropionyl-CoA => 3-Hydroxypropanoate. 3-Hydroxypropanoate + CoA <=> 3-Hydroxypropionyl-CoA + H2O (R03158, EC 3.1.2.4). Catalysed by 3-hydroxyisobutyryl-CoA hydrolase: Hibch (113802658).
Step 4: 3-Hydroxypropanoate <=> 3-Oxopropanoate. Reaction R01608. No gene is listed for this step.
Step 5: 3-Oxopropanoate => Acetyl-CoA. 3-Oxopropanoate + CoA + NAD+ <=> Acetyl-CoA + CO2 + NADH + H+ (R00705, EC 1.2.1.18, 1.2.1.27). Catalysed by malonate-semialdehyde dehydrogenase (acetylating) / methylmalonate-semialdehyde dehydrogenase: 113808752. Alternatively: 3-Oxopropanoate + CoA + NADP+ <=> Acetyl-CoA + CO2 + NADPH + H+ (R00706, EC 1.2.1.18). Catalysed by malonate-semialdehyde dehydrogenase (acetylating) / methylmalonate-semialdehyde dehydrogenase: 113808752.

## Further reactions
- Propanoyl-CoA <=> Propionyladenylate. Propionyladenylate + CoA <=> AMP + Propanoyl-CoA (R00926, EC 6.2.1.1, 6.2.1.17). Catalysed by acetyl-CoA synthetase: 113805920, AcCoAS (113819304); propionyl-CoA synthetase: 113812015.
- Propionyladenylate <=> Propanoate. ATP + Propanoate <=> Diphosphate + Propionyladenylate (R01354, EC 6.2.1.1, 6.2.1.17). Catalysed by acetyl-CoA synthetase: 113805920, AcCoAS; propionyl-CoA synthetase: 113812015.
- Thiamin diphosphate + 2-Oxobutanoate => 2-(alpha-Hydroxypropyl)thiamine diphosphate. 2-Oxobutanoate + Thiamin diphosphate <=> 2-(alpha-Hydroxypropyl)thiamine diphosphate + CO2 (R10996, EC 1.2.4.4). Catalysed by 2-oxoisovalerate dehydrogenase E1 component subunit alpha: BckdhA (113829155); 2-oxoisovalerate dehydrogenase E1 component subunit beta: BckdhB (113826872).
- 2-(alpha-Hydroxypropyl)thiamine diphosphate + Enzyme N6-(lipoyl)lysine <=> Enzyme N6-(S-propyldihydrolipoyl)lysine + Thiamin diphosphate (R10997, EC 1.2.4.4). Catalysed by 2-oxoisovalerate dehydrogenase E1 component subunit alpha: BckdhA; 2-oxoisovalerate dehydrogenase E1 component subunit beta: BckdhB.
- Enzyme N6-(S-propyldihydrolipoyl)lysine => Enzyme N6-(dihydrolipoyl)lysine + Propanoyl-CoA. Propanoyl-CoA + Enzyme N6-(dihydrolipoyl)lysine <=> CoA + Enzyme N6-(S-propyldihydrolipoyl)lysine (R10998, EC 2.3.1.168). Catalysed by 2-oxoisovalerate dehydrogenase E2 component (dihydrolipoyl transacylase): Dbct (113825929).
- Enzyme N6-(dihydrolipoyl)lysine => Enzyme N6-(lipoyl)lysine. Enzyme N6-(dihydrolipoyl)lysine + NAD+ <=> Enzyme N6-(lipoyl)lysine + NADH + H+ (R07618, EC 1.8.1.4). Catalysed by dihydrolipoyl dehydrogenase: 113821421.
- beta-Alanine <=> 3-Oxopropanoate. beta-Alanine + 2-Oxoglutarate <=> 3-Oxopropanoate + L-Glutamate (R00908, EC 2.6.1.19). Catalysed by 4-aminobutyrate aminotransferase / (S)-3-amino-2-methylpropionate transaminase: Gabat (113828152).
- Acetyl-CoA => Malonyl-CoA. ATP + Acetyl-CoA + HCO3- <=> ADP + Orthophosphate + Malonyl-CoA (R00742, EC 6.4.1.2). Catalysed by acetyl-CoA carboxylase / biotin carboxylase 1: ACC (113808717).
- Malonyl-CoA => Acetyl-CoA. Malonyl-CoA <=> Acetyl-CoA + CO2 (R00233, EC 4.1.1.9). Catalysed by malonyl-CoA decarboxylase: 113823999.
- (S)-Methylmalonyl-CoA => Propanoyl-CoA. (S)-Methylmalonyl-CoA <=> Propanoyl-CoA + CO2 (R00923, EC 4.1.1.-). Catalysed by ethylmalonyl-CoA/methylmalonyl-CoA decarboxylase: 113812256.
- (S)-Methylmalonate semialdehyde => Propanoyl-CoA. (S)-Methylmalonate semialdehyde + CoA + NAD+ <=> Propanoyl-CoA + CO2 + NADH + H+ (R00935, EC 1.2.1.27). Catalysed by malonate-semialdehyde dehydrogenase (acetylating) / methylmalonate-semialdehyde dehydrogenase: 113808752.
- Succinate <=> Succinyl-CoA. GTP + Succinate + CoA <=> GDP + Orthophosphate + Succinyl-CoA (R00432, EC 6.2.1.4). Catalysed by succinyl-CoA synthetase alpha subunit: Scsalpha1 (113827822); succinyl-CoA synthetase beta subunit: ScsbetaA (113805306), ScsbetaG (113826605).
- 2-Hydroxybutanoic acid <=> 2-Oxobutanoate. 2-Hydroxybutanoic acid + NAD+ <=> 2-Oxobutanoate + NADH + H+ (R01000, EC 1.1.1.27). Catalysed by L-lactate dehydrogenase: Ldh (113809991).

This pathway is Propanoate metabolism - Penaeus vannamei (Pacific white shrimp).
KEGG pathway pvm00640
Class: Metabolism > Carbohydrate metabolism

## Modules complete in this genome
- Propanoyl-CoA metabolism, propanoyl-CoA => succinyl-CoA (M00741)
